MapMan bin: RNA biosynthesis > transcriptional regulation > transcription factor (Trihelix)
Species: Vanilla planifolia
Database: MapMan bin assignment (PLAZA 5.0)
Identifier: 15.5.20
Parent bin: RNA biosynthesis > transcriptional regulation

Genes assigned to this bin (24):
- HPP92_001982
- HPP92_002059
- HPP92_002373
- HPP92_005542
- HPP92_006268
- HPP92_007124
- HPP92_009109
- HPP92_010943
- HPP92_012643
- HPP92_012962
- HPP92_012963
- HPP92_013026
- HPP92_013100
- HPP92_014882
- HPP92_016779
- HPP92_021953
- HPP92_022711
- HPP92_023106
- HPP92_024042
- HPP92_025095
- HPP92_025103
- HPP92_025410
- HPP92_025861
- HPP92_027600
